# Streptomycin biosynthesis - Bifidobacterium dentium Bd1
KEGG pathway bde00521
Organism: Bifidobacterium dentium Bd1 (Prokaryotes > Bacteria > Actinomycetota > Bifidobacterium)
Projected from a reference pathway through KEGG orthologs, so not all of it need apply to this organism.
Class: Metabolism > Biosynthesis of other secondary metabolites

Streptomycin is an aminocyclitol-aminoglycoside antibiotic produced by Streptomyces griseus. Streptomycin consists of aminocyclitol (streptidine), 6-deoxyhexose (streptose), and N-methyl-L-glucosamine moieties, which are formed by independent biosynthetic pathways. All of the moieties are derived from D-glucose. The streptidine moiety is synthesized via myo-inositol, which is then oxidized at C-1 and transaminated to give scyllo-inosamine. After phosphorylation, the compound is transamidinated by arginine. The same procedure is repeated at the C-3 position. The streptose moiety is made from D-glucose via a dTDP-glucose pathway. The exact biosynthetic route for the N-methyl-L-glucosamine moiety is unknown, though the biosynthetic gene cluster have been proposed.

dTDP-L-Rha biosynthesis, Glc-1P => dTDP-L-Rha (module M00793, partly present):
1) D-Glucose 1-phosphate => dTDP-glucose. dTTP + D-Glucose 1-phosphate <=> Diphosphate + dTDP-glucose (R02328, EC 2.7.7.24). Catalysed by glucose-1-phosphate thymidylyltransferase: rmlA (BDP_1860).
2) dTDP-glucose => dTDP-4-oxo-6-deoxy-D-glucose. dTDP-glucose <=> dTDP-4-oxo-6-deoxy-D-glucose + H2O (R06513, EC 4.2.1.46). Catalysed by dTDP-glucose 4,6-dehydratase: rmlB (BDP_1862).
3) dTDP-4-oxo-6-deoxy-D-glucose => dTDP-4-dehydro-beta-L-rhamnose. Reaction R06514. No gene is listed for this step.
4) dTDP-4-dehydro-beta-L-rhamnose => dTDP-L-rhamnose. Reaction R02777. No gene is listed for this step.

Further reactions:
  D-Glucose 1-phosphate <=> D-Glucose 6-phosphate (R08639, EC 5.4.2.2). Catalysed by phosphoglucomutase: pgm (BDP_0481).
  D-Glucose 6-phosphate <=> 1D-myo-Inositol 3-phosphate (R07324, EC 5.5.1.4). Catalysed by myo-inositol-1-phosphate synthase: BDP_0245.
  1D-myo-Inositol 3-phosphate => myo-Inositol. 1D-myo-Inositol 3-phosphate + H2O <=> myo-Inositol + Orthophosphate (R01187, EC 3.1.3.25). Catalysed by myo-inositol-1(or 4)-monophosphatase: BDP_0753.

Compounds on the reference map, across all species:
D-Glucose; D-Glucose 6-phosphate; D-Glucose 1-phosphate; myo-Inositol; Streptomycin; dTDP-4-dehydro-beta-L-rhamnose; 2,4,6/3,5-Pentahydroxycyclohexanone; dTDP-glucose; Streptidine 6-phosphate; Streptomycin 6-phosphate; 1-Amino-1-deoxy-scyllo-inositol; Dihydrostreptomycin 6-phosphate; 1-Amino-1-deoxy-scyllo-inositol 4-phosphate; 1-Guanidino-1-deoxy-scyllo-inositol 4-phosphate; 1D-1-Guanidino-3-amino-1,3-dideoxy-scyllo-inositol; dTDP-L-rhamnose; dTDP-L-dihydrostreptose; 1D-myo-Inositol 3-phosphate; 1-Guanidino-1-deoxy-scyllo-inositol; 1D-1-Guanidino-1-deoxy-3-dehydro-scyllo-inositol; O-(1->4)-alpha-L-Dihydrostreptosyl-streptidine 6-phosphate; NDP-N-methyl-L-glucosamine; N1-Amidinostreptamine 6-phosphate; dTDP-4-oxo-6-deoxy-D-glucose

Related pathways:
  Polyketide sugar unit biosynthesis
